Propanoate degradation in Skermanella aerolata

Class: Organic acid metabolism. Proteins placed by automatic annotation (unreviewed entries).

Member: aconitate hydratase (EC 4.2.1.3); 2-methylisocitrate dehydratase (EC 4.2.1.99). Genes: acnB (SAE02_25690, A0A512DPM0)
  citrate = D-threo-isocitrate [RHEA:10336]
  (2S,3R)-3-hydroxybutane-1,2,3-tricarboxylate = 2-methyl-cis-aconitate + H2O [RHEA:17941]
